Alternate Carbon Metabolism in Borrelia afzelii HLJ01
Subsystem of EMBL GEMs Borrelia afzelii HLJ01, a genome-scale metabolic model of Borrelia afzelii HLJ01. It holds 36 reactions and 18 genes.
The model file names no subsystems; reactions are grouped by the subsystem or pathway that their identifiers have in BiGG, VMH, KEGG or MetaCyc, so a group may be only a fragment of its pathway.

1. N-acetylmuramate 6-phosphate hydrolase (ACM6PH), EC 4.2.1.126
   N-acetylmuramate 6-phosphate + H2O → N-Acetyl-D-glucosamine 6-phosphate + D-Lactate  (cytosol)

2. N-acetylglucosamine-6-phosphate deacetylase (AGDC), EC 3.5.1.25
   N-Acetyl-D-glucosamine 6-phosphate + H2O → Acetate + D-Glucosamine 6-phosphate  (cytosol)
   Genes: nagA

3. Glucosamine-6-phosphate deaminase (G6PDA), EC 3.5.99.6
   D-Glucosamine 6-phosphate + H2O → D-Fructose 6-phosphate + Ammonium  (cytosol)
   Genes: nagB

4. Mannose-6-phosphate isomerase (MAN6PI), EC 5.3.1.8
   D-Mannose 6-phosphate ⇌ D-Fructose 6-phosphate  (cytosol)
   Genes: WP_015055543.1

5. N-acetylmannosamine 6-phosphate epimerase (AMANAPEr), EC 5.1.3.9
   N-Acetyl-D-mannosamine 6-phosphate ⇌ N-Acetyl-D-glucosamine 6-phosphate  (cytosol)
   Genes: WP_044051995.1

6. Alcohol dehydrogenase (glycerol) (ALCD19), EC 1.1.1.72
   D-Glyceraldehyde + H+ + NADH ⇌ Glycerol + NAD+  (cytosol)

7. Glycerol kinase (GLYK), EC 2.7.1.30
   ATP + Glycerol → ADP + Glycerol 3-phosphate + H+  (cytosol)
   Genes: WP_015055420.1

8. Glycerol-3-phosphate dehydrogenase (NADP) (G3PD2), EC 1.1.1.94
   Glycerol 3-phosphate + NADP+ ⇌ Dihydroxyacetone phosphate + H+ + NADPH  (cytosol)
   Genes: WP_015055517.1

9. L-fucose isomerase (ARABDI), EC 5.3.1.3
   D Arabinose ⇌ D-Ribulose  (cytosol)
   Genes: WP_015055827.1

10. Arginine deiminase (ARGDr), EC 3.5.3.6
   L-Arginine + H2O → L-Citrulline + Ammonium  (cytosol)
   Genes: WP_015055870.1

11. 3,5-cyclic-nucleotide phosphodiesterase (CDGUNPD)
   H2O + Cyclic diguanosine monophosphate → H+ + 5-Phosphoguanylyl(3->5)guanosine  (cytosol)
   Genes: KCI68_RS03865 or KCI68_RS01770 or pdeB

12. Cytidine hydrolase (CYTDH), EC 3.2.2.8
   Cytidine + H2O → Cytosine + D-Ribose  (cytosol)

13. Ribokinase (RBK), EC 2.7.1.15
   ATP + D-Ribose → ADP + H+ + Alpha-D-Ribose 5-phosphate  (cytosol)

14. Fructose-1-phosphate kinase (FRUK), EC 2.7.1.56
   ATP + D-Fructose 1-phosphate → ADP + D-Fructose 1,6-bisphosphate + H+  (cytosol)
   Genes: pfkB

15. Glucuronate 1-phosphate phosphatase (periplasm) (GUR1PPpp)
   D-Glucuronate 1-phosphate + H2O → D-Glucuronate + Phosphate  (periplasm)

16. Phosphoglycolate phosphatase (PGLYCP), EC 3.1.3.18
   2-Phosphoglycolate + H2O → Glycolate + Phosphate  (cytosol)
   Genes: WP_004789667.1 or WP_015055734.1

17. Glycolate oxidase (GLYCTO2)
   Glycolate + Ubiquinone-8 → Glyoxylate + Ubiquinol-8  (cytosol)

18. Glycolate oxidase (GLYCTO3)
   Glycolate + Menaquinone 8 → Glyoxylate + Menaquinol 8  (cytosol)

19. Phosphomannomutase (PMANM), EC 5.4.2.8
   D-Mannose 1-phosphate ⇌ D-Mannose 6-phosphate  (cytosol)
   Genes: WP_044052020.1

20. Pyruvate synthase (POR3b)
   2-Oxobutanoate + CoA + Ferredoxin (oxidized form 4:2) ⇌ CO2 + H+ + Propanoyl-CoA + Ferredoxin (reduced form 4:2)  (cytosol)

21. 3-methyl-2-oxobutanoate dehydrogenase (ferredoxin) (VOR2b)
   3-Methyl-2-oxobutanoate + CoA + Ferredoxin (oxidized form 4:2) ⇌ CO2 + H+ + Isobutyryl-CoA + Ferredoxin (reduced form 4:2)  (cytosol)

22. Phosphate acetyltransferase (PTA2), EC 2.3.1.8
   Phosphate + Propanoyl-CoA → CoA + Propanoyl phosphate  (cytosol)
   Genes: WP_015055665.1

23. Propionate kinase (PPAKr), EC 2.7.2.15
   ADP + Propanoyl phosphate ⇌ ATP + Propionate (n-C3:0)  (cytosol)
   Genes: WP_015055689.1

24. Acetate-CoA ligase (ADP-forming) (ACCOAL), EC 6.2.1.13
   ATP + CoA + Propionate (n-C3:0) → ADP + Phosphate + Propanoyl-CoA  (cytosol)

25. UDPglucose--hexose-1-phosphate uridylyltransferase (UGLT), EC 2.7.7.12
   Alpha-D-Galactose 1-phosphate + UDPglucose ⇌ D-Glucose 1-phosphate + UDPgalactose  (cytosol)

26. Maltodextrin phosphorylase (maltoheptaose) (MLTP3), EC 2.4.1.1
   Maltoheptaose + Phosphate ⇌ D-Glucose 1-phosphate + Maltohexaose  (cytosol)

27. Amylomaltase (maltohexaose) (AMALT4), EC 2.4.1.25
   Maltose + Maltohexaose → D-Glucose + Maltoheptaose  (cytosol)
   Genes: WP_015055357.1

28. Maltodextrin glucosidase (maltoheptaose) (MLTG5), EC 3.2.1.20
   H2O + Maltoheptaose → D-Glucose + Maltohexaose  (cytosol)

29. Maltodextrin glucosidase (maltohexaose) (MLTG4), EC 3.2.1.20
   H2O + Maltohexaose → D-Glucose + Maltopentaose  (cytosol)

30. Amylomaltase (maltopentaose) (AMALT3), EC 2.4.1.25
   Maltose + Maltopentaose → D-Glucose + Maltohexaose  (cytosol)
   Genes: WP_015055357.1

31. Maltodextrin glucosidase (maltopentaose) (MLTG3), EC 3.2.1.74
   H2O + Maltopentaose → D-Glucose + Maltotetraose  (cytosol)

32. Amylomaltase (maltotetraose) (AMALT2), EC 2.4.1.25
   Maltose + Maltotetraose → D-Glucose + Maltopentaose  (cytosol)
   Genes: WP_015055357.1

33. Maltodextrin glucosidase (maltotetraose) (MLTG2)
   H2O + Maltotetraose → D-Glucose + Maltotriose  (cytosol)

34. Amylomaltase (maltotriose) (AMALT1), EC 2.4.1.25
   Maltose + Maltotriose → D-Glucose + Maltotetraose  (cytosol)
   Genes: WP_015055357.1

35. Trehalose-6-phosphate hydrolase (TRE6PH), EC 3.2.1.93
   H2O + Alpha,alpha'-Trehalose 6-phosphate → D-Glucose 6-phosphate + D-Glucose  (cytosol)

36. Alpha,alpha-trehalose-phosphate synthase (UDP-forming) (TRE6PS), EC 2.4.1.15
   D-Glucose 6-phosphate + UDPglucose → H+ + Alpha,alpha'-Trehalose 6-phosphate + UDP  (cytosol)

Genes: nagA, WP_015055357.1, WP_044051995.1, WP_015055827.1, WP_015055870.1, KCI68_RS03865, KCI68_RS01770, pdeB, pfkB, WP_015055517.1, nagB, WP_015055420.1, WP_015055543.1, WP_004789667.1, WP_015055734.1, WP_044052020.1, WP_015055689.1, WP_015055665.1